Organism: Davidia involucrata
Source: MapMan bin assignment (PLAZA 5.0)

Coat protein II (COPII) coatomer machinery (25):
Dinv27176, Dinv37991, Dinv21640, Dinv08831, Dinv35007, Dinv43537, Dinv07558, Dinv14423, Dinv43400, Dinv07595, Dinv44308, Dinv43983, Dinv14080, Dinv33110, Dinv32170, Dinv39149, Dinv33679, Dinv07657, Dinv09468, Dinv07425, Dinv24426, Dinv10086, Dinv43666, Dinv30874, Dinv30449

Protein cargo receptor activities (21):
Dinv40868, Dinv24112, Dinv34090, Dinv39068, Dinv21310, Dinv33784, Dinv27335, Dinv26594, Dinv44579, Dinv14049, Dinv18103, Dinv33781, Dinv24280, Dinv32380, Dinv11508, Dinv43713, Dinv22501, Dinv19365, Dinv40401, Dinv16686, Dinv37753

Tethering (11):
Dinv30922 Dinv26586 Dinv24482 Dinv43218 Dinv42882 Dinv40713 Dinv35271 Dinv30578 Dinv41397 Dinv28376 Dinv22301

MapMan bin: Vesicle trafficking > ER export trafficking
Identifier: 22.1
Parent bin: Vesicle trafficking
Child terms with annotated genes: Vesicle trafficking > ER export trafficking > Coat protein II (COPII) coatomer machinery (25); Vesicle trafficking > ER export trafficking > protein cargo receptor activities (21); Vesicle trafficking > ER export trafficking > vesicle tethering (11)
